# Vesicle trafficking > post-Golgi trafficking > clathrin coated vesicle (CCV) machinery > AP-3 cargo adaptor complex > large subunit beta (AP3B)

Organism: Avicennia marina
Source: MapMan bin assignment (PLAZA 5.0)

Genes assigned to this bin (1):
- MSTRG.284

Identifier: 22.3.1.4.2
Parent bin: Vesicle trafficking > post-Golgi trafficking > clathrin coated vesicle (CCV) machinery > AP-3 cargo adaptor complex
